Reactive oxygen species (ROS) homeostasis

Organism: Chlamydomonas reinhardtii
Source: Plant Reactome R-CRE-9607141

Inferred computationally, by protein orthology, from the curated rice pathway; names of forms and residue numbers follow that pathway's proteins.

Part of: Detoxification; Root angle formation: elongation and curvature response
Contains the pathways:
- Generation of superoxide radicals
- Removal of superoxide radicals

Genes (sub-pathways included) (2): CHLRE_10g436050v5, CHLRE_13g605150v5
Oryza sativa Japonica Group genes: RBOHE, RBOHF